L-kynurenine degradation in Flavobacterium cheongpyeongense

Class: Amino-acid degradation. Proteins placed by automatic annotation (unreviewed entries).

Sub-pathway: L-alanine and anthranilate from L-kynurenine
Step 1 of 1: kynureninase (EC 3.7.1.3). Genes: kynU (DMB65_13715, A0A2V4BMD1)
  L-kynurenine + H2O = anthranilate + L-alanine + H(+) [RHEA:16813]
  3-hydroxy-L-kynurenine + H2O = 3-hydroxyanthranilate + L-alanine + H(+) [RHEA:25143]
